RNA biosynthesis > DNA-binding transcriptional regulation > beta-hairpin exposed by alpha/beta-scaffold structure > TCP transcription factor activity > transcriptional repressor *(NZZ/SPL)
Solanum tuberosum, MapMan bin assignment (Mercator4 v7, UniTato)

Identifier: 14.5.7.7.2
Parent bin: RNA biosynthesis > DNA-binding transcriptional regulation > beta-hairpin exposed by alpha/beta-scaffold structure > TCP transcription factor activity

Genes assigned to this bin (8):
- Soltu.DM.07G007480
- Soltu.DM.07G023860
- Soltu.DM.07G024970
- Soltu.DM.10G002600
- Soltu.DM.10G002620
- Soltu.DM.10G002650
- Soltu.DM.12G025110
- Soltu.DM.12G029940
